Ribosome 30S subunit in Verrucomicrobium spinosum DSM 4136 JCM 18804

Genome GCF_000172155.1 (Verrucomicrobiota); 21 of 21 orthologous groups present.

- RpsA, Ribosomal protein S1 (COG0539): VSP_RS03660 (WP_009958826.1, 557 aa)
- RpsB, Ribosomal protein S2 (COG0052): VSP_RS03920 (WP_009958899.1, 249 aa)
- RpsC, Ribosomal protein S3 (COG0092): VSP_RS22550 (WP_009963530.1, 272 aa)
- RpsD, Ribosomal protein S4 or related protein (COG0522): VSP_RS23220 (WP_009963698.1, 203 aa)
- RpsE, Ribosomal protein S5 (COG0098): VSP_RS22500 (WP_009963515.1, 179 aa)
- RpsF, Ribosomal protein S6 (COG0360): VSP_RS02765 (WP_009958576.1, 94 aa)
- RpsG, Ribosomal protein S7 (COG0049): VSP_RS22600 (WP_009963541.1, 157 aa)
- RpsH, Ribosomal protein S8 (COG0096): VSP_RS22515 (WP_009963518.1, 132 aa)
- RpsI, Ribosomal protein S9 (COG0103): VSP_RS15960 (WP_009961891.1, 130 aa)
- RpsJ, Ribosomal protein S10 (COG0051): VSP_RS22590 (WP_009963539.1, 102 aa)
- RpsK, Ribosomal protein S11 (COG0100): VSP_RS43445 (WP_269724138.1, 135 aa)
- RpsL, Ribosomal protein S12 (COG0048): VSP_RS22605 (WP_009963542.1, 135 aa)
- RpsM, Ribosomal protein S13 (COG0099): VSP_RS23230 (WP_009963700.1, 131 aa)
- RpsN, Ribosomal protein S14 (COG0199): VSP_RS21450 (WP_009963265.1, 89 aa)
- RpsO, Ribosomal protein S15P/S13E (COG0184): VSP_RS16645 (WP_009962082.1, 86 aa)
- RpsP, Ribosomal protein S16 (COG0228): VSP_RS20910 (WP_029190628.1, 83 aa)
- RpsQ, Ribosomal protein S17 (COG0186): VSP_RS22535 (WP_009963524.1, 93 aa)
- RpsR, Ribosomal protein S18 (COG0238): VSP_RS25515 (WP_009964263.1, 79 aa)
- RpsS, Ribosomal protein S19 (COG0185): VSP_RS22565 (WP_009963533.1, 92 aa)
- RpsT, Ribosomal protein S20 (COG0268): VSP_RS25945 (WP_009964375.1, 90 aa)
- RpsU, Ribosomal protein S21 (COG0828): VSP_RS06990 (WP_009959650.1, 82 aa)
